A KEGG organism pathway
Organism: Melissococcus plutonius ATCC 35311 (Prokaryotes > Bacteria > Bacilli > Melissococcus)
Genes are placed on KEGG's reference pathway by orthology. The organism may not use every step.

Reaction sequence 1:
1) alpha-D-Glucose => alpha-D-Glucose 6-phosphate. ATP + alpha-D-Glucose <=> ADP + alpha-D-Glucose 6-phosphate (R01786, EC 2.7.1.2). Catalysed by glucokinase: MPTP_0603.
2) alpha-D-Glucose 6-phosphate <=> D-Fructose 6-phosphate (R13199, EC 5.3.1.9). Catalysed by glucose-6-phosphate isomerase: MPTP_0996.
3) D-Fructose 6-phosphate => D-Fructose 1,6-bisphosphate. ATP + D-Fructose 6-phosphate <=> ADP + D-Fructose 1,6-bisphosphate (R00756, EC 2.7.1.11). Catalysed by 6-phosphofructokinase 1: MPTP_1341.
4) D-Fructose 1,6-bisphosphate <=> Glycerone phosphate + D-Glyceraldehyde 3-phosphate (R01068, EC 4.1.2.13). Catalysed by fructose-bisphosphate aldolase, class II: MPTP_1206.
5) Glycerone phosphate <=> D-Glyceraldehyde 3-phosphate. D-Glyceraldehyde 3-phosphate <=> Glycerone phosphate (R01015, EC 5.3.1.1). Catalysed by triosephosphate isomerase (TIM): MPTP_0880.
6) D-Glyceraldehyde 3-phosphate <=> 3-Phospho-D-glyceroyl phosphate. D-Glyceraldehyde 3-phosphate + Orthophosphate + NAD+ <=> 3-Phospho-D-glyceroyl phosphate + NADH + H+ (R01061, EC 1.2.1.12). Catalysed by glyceraldehyde 3-phosphate dehydrogenase (phosphorylating): MPTP_1142, MPTP_0878.
7) 3-Phospho-D-glyceroyl phosphate <=> 3-Phospho-D-glycerate. ATP + 3-Phospho-D-glycerate <=> ADP + 3-Phospho-D-glyceroyl phosphate (R01512, EC 2.7.2.3). Catalysed by phosphoglycerate kinase: MPTP_0879.
8) 3-Phospho-D-glycerate <=> 2-Phospho-D-glycerate. 2-Phospho-D-glycerate <=> 3-Phospho-D-glycerate (R01518, EC 5.4.2.11). Catalysed by 2,3-bisphosphoglycerate-dependent phosphoglycerate mutase: MPTP_0235.
9) 2-Phospho-D-glycerate <=> Phosphoenolpyruvate. 2-Phospho-D-glycerate <=> Phosphoenolpyruvate + H2O (R00658, EC 4.2.1.11). Catalysed by enolase 1/2/3: MPTP_0881.
10) Phosphoenolpyruvate => Pyruvate. ATP + Pyruvate <=> ADP + Phosphoenolpyruvate (R00200, EC 2.7.1.40). Catalysed by pyruvate kinase: MPTP_1340.

Reaction sequence 2:
1) Pyruvate + Thiamin diphosphate => 2-(alpha-Hydroxyethyl)thiamine diphosphate. Pyruvate + Thiamin diphosphate <=> 2-(alpha-Hydroxyethyl)thiamine diphosphate + CO2 (R00014, EC 1.2.4.1). Catalysed by pyruvate dehydrogenase E1 component subunit alpha: MPTP_0945; pyruvate dehydrogenase E1 component subunit beta: MPTP_0946.
2) 2-(alpha-Hydroxyethyl)thiamine diphosphate + Enzyme N6-(lipoyl)lysine <=> [Dihydrolipoyllysine-residue acetyltransferase] S-acetyldihydrolipoyllysine + Thiamin diphosphate (R03270, EC 1.2.4.1). Catalysed by pyruvate dehydrogenase E1 component subunit alpha: MPTP_0945; pyruvate dehydrogenase E1 component subunit beta: MPTP_0946.
3) [Dihydrolipoyllysine-residue acetyltransferase] S-acetyldihydrolipoyllysine <=> Acetyl-CoA + Enzyme N6-(dihydrolipoyl)lysine. Acetyl-CoA + Enzyme N6-(dihydrolipoyl)lysine <=> CoA + [Dihydrolipoyllysine-residue acetyltransferase] S-acetyldihydrolipoyllysine (R02569, EC 2.3.1.12). Catalysed by pyruvate dehydrogenase E2 component (dihydrolipoyllysine-residue acetyltransferase): MPTP_0947.
  Alternative to steps 1-3: Pyruvate => Acetyl-CoA. Pyruvate + CoA + NAD+ <=> Acetyl-CoA + CO2 + NADH + H+ (R00209, EC 1.2.1.104). Catalysed by pyruvate dehydrogenase E1 component subunit alpha: MPTP_0945; pyruvate dehydrogenase E1 component subunit beta: MPTP_0946; dihydrolipoyl dehydrogenase: MPTP_0948; pyruvate dehydrogenase E2 component (dihydrolipoyllysine-residue acetyltransferase): MPTP_0947. Alternatively: 2 Reduced ferredoxin + Acetyl-CoA + CO2 + 2 H+ <=> 2 Oxidized ferredoxin + Pyruvate + CoA (R01196, EC 1.2.7.1). Catalysed by pyruvate-ferredoxin/flavodoxin oxidoreductase: MPTP_0833. Alternatively: Pyruvate + CoA + Oxidized flavodoxin <=> Acetyl-CoA + CO2 + Reduced flavodoxin (R10866, EC 1.2.8.1). Catalysed by pyruvate-ferredoxin/flavodoxin oxidoreductase: MPTP_0833.
4) Enzyme N6-(dihydrolipoyl)lysine <=> Enzyme N6-(lipoyl)lysine. Enzyme N6-(dihydrolipoyl)lysine + NAD+ <=> Enzyme N6-(lipoyl)lysine + NADH + H+ (R07618, EC 1.8.1.4). Catalysed by dihydrolipoyl dehydrogenase: MPTP_0948.

Further reactions:
  alpha-D-Glucose <=> beta-D-Glucose (R01602, EC 5.1.3.3). Catalysed by aldose 1-epimerase: MPTP_1201.
  beta-D-Glucose => beta-D-Glucose 6-phosphate. ATP + beta-D-Glucose <=> ADP + beta-D-Glucose 6-phosphate (R01600, EC 2.7.1.2). Catalysed by glucokinase: MPTP_0603.
  alpha-D-Glucose 6-phosphate <=> beta-D-Glucose 6-phosphate (R02739, EC 5.3.1.9). Catalysed by glucose-6-phosphate isomerase: MPTP_0996.
  alpha-D-Glucose 6-phosphate <=> beta-D-Fructose 6-phosphate (R02740, EC 5.3.1.9). Catalysed by glucose-6-phosphate isomerase: MPTP_0996.
  (S)-Lactate <=> Pyruvate. (S)-Lactate + NAD+ <=> Pyruvate + NADH + H+ (R00703, EC 1.1.1.27). Catalysed by L-lactate dehydrogenase: MPTP_0263.
  Ethanol <=> Acetaldehyde. Ethanol + NAD+ <=> Acetaldehyde + NADH + H+ (R00754, EC 1.1.1.1). Catalysed by acetaldehyde dehydrogenase / alcohol dehydrogenase: MPTP_0693; alcohol dehydrogenase, propanol-preferring: MPTP_0096.
  D-Glucose 1-phosphate <=> alpha-D-Glucose 6-phosphate (R00959, EC 5.4.2.2). Catalysed by phosphoglucomutase: MPTP_1238.
  D-Glucose => alpha-D-Glucose 6-phosphate. Protein N(pi)-phospho-L-histidine + D-Glucose <=> Protein histidine + alpha-D-Glucose 6-phosphate (R02738, EC 2.7.1.199). Catalysed by sugar PTS system EIIA component: MPTP_0342.
  Salicin => Salicin 6-phosphate. Protein N(pi)-phospho-L-histidine + Salicin <=> Protein histidine + Salicin 6-phosphate (R04394, EC 2.7.1.-). Catalysed by sugar PTS system EIIA component: MPTP_0342.
  Salicin 6-phosphate => beta-D-Glucose 6-phosphate. Salicin 6-phosphate + H2O <=> Salicyl alcohol + beta-D-Glucose 6-phosphate (R05134, EC 3.2.1.86). Catalysed by 6-phospho-beta-glucosidase: MPTP_0428, MPTP_1788, MPTP_0791, beta-glucosidase (MPTP_1911).
  Arbutin => Arbutin 6-phosphate. Protein N(pi)-phospho-L-histidine + Arbutin <=> Protein histidine + Arbutin 6-phosphate (R05132, EC 2.7.1.-). Catalysed by sugar PTS system EIIA component: MPTP_0342.
  Arbutin 6-phosphate => beta-D-Glucose 6-phosphate. Arbutin 6-phosphate + H2O <=> Hydroquinone + beta-D-Glucose 6-phosphate (R05133, EC 3.2.1.86). Catalysed by 6-phospho-beta-glucosidase: MPTP_0428, MPTP_1788, MPTP_0791, beta-glucosidase.

Compounds on the reference map, across all species:
Pyruvate; Acetyl-CoA; D-Glucose; Acetate; Oxaloacetate; Thiamin diphosphate; Phosphoenolpyruvate; Acetaldehyde; D-Fructose 6-phosphate; D-Glucose 1-phosphate; Glycerone phosphate; D-Glyceraldehyde 3-phosphate; (S)-Lactate; 3-Phospho-D-glycerate; beta-D-Glucose; 3-Phospho-D-glyceroyl phosphate; alpha-D-Glucose; D-Fructose 1,6-bisphosphate; Ethanol; 2-Phospho-D-glycerate; alpha-D-Glucose 6-phosphate; 2,3-Bisphospho-D-glycerate; beta-D-Glucose 6-phosphate; Salicin; 2-(alpha-Hydroxyethyl)thiamine diphosphate; Arbutin; Arbutin 6-phosphate; Salicin 6-phosphate; Enzyme N6-(lipoyl)lysine; Enzyme N6-(dihydrolipoyl)lysine; [Dihydrolipoyllysine-residue acetyltransferase] S-acetyldihydrolipoyllysine

The pathway described above: Glycolysis / Gluconeogenesis - Melissococcus plutonius ATCC 35311
KEGG pathway mps00010
Class: Metabolism > Carbohydrate metabolism

Glycolysis is the process of converting glucose into pyruvate and generating small amounts of ATP (energy) and NADH (reducing power). It is a central pathway that produces important precursor metabolites: six-carbon compounds of glucose-6P and fructose-6P and three-carbon compounds of glycerone-P, glyceraldehyde-3P, glycerate-3P, phosphoenolpyruvate, and pyruvate. Acetyl-CoA, another important precursor metabolite, is produced by oxidative decarboxylation of pyruvate. When the enzyme genes of this pathway are examined in completely sequenced genomes, the reaction steps of three-carbon compounds from glycerone-P to pyruvate form a conserved core module, which is found in almost all organisms and which sometimes contains operon structures in bacterial genomes. Gluconeogenesis is a synthesis pathway of glucose from noncarbohydrate precursors. It is essentially a reversal of glycolysis with minor variations of alternative paths.

Modules complete in this genome:
  Glycolysis, core module involving three-carbon compounds (M00002)
  Glycolysis (Embden-Meyerhof pathway), glucose => pyruvate (M00001)
  Pyruvate oxidation, pyruvate => acetyl-CoA (M00307)

Related pathways:
  Citrate cycle (TCA cycle); Pentose phosphate pathway; Starch and sucrose metabolism; Pyruvate metabolism; Propanoate metabolism; Carbon fixation by Calvin cycle
